# Biotin metabolism - Mogibacterium diversum
KEGG pathway mdv00780
Organism: Mogibacterium diversum (Prokaryotes > Bacteria > Clostridia > Mogibacterium)
The steps and any description are KEGG's general ones. This genome's genes are matched to them by orthology.
Class: Metabolism > Metabolism of cofactors and vitamins

[Pimeloyl-ACP biosynthesis, BioC-BioH pathway, malonyl-ACP => pimeloyl-ACP (module M00572, partly present)]
Step 1: Malonyl-[acyl-carrier protein] => Malonyl-[acp] methyl ester. Reaction R09543. No gene is listed for this step.
Step 2: Malonyl-[acp] methyl ester => 3-Ketoglutaryl-[acp] methyl ester. Malonyl-[acp] methyl ester + Malonyl-[acyl-carrier protein] <=> 3-Ketoglutaryl-[acp] methyl ester + CO2 + Acyl-carrier protein (R10115, EC 2.3.1.179). Catalysed by 3-oxoacyl-[acyl-carrier-protein] synthase II: fabF (C5Q96_01055).
Step 3: 3-Ketoglutaryl-[acp] methyl ester => 3-Hydroxyglutaryl-[acp] methyl ester. 3-Ketoglutaryl-[acp] methyl ester + NADPH + H+ <=> 3-Hydroxyglutaryl-[acp] methyl ester + NADP+ (R10116, EC 1.1.1.100). Catalysed by 3-oxoacyl-[acyl-carrier protein] reductase: fabG (C5Q96_01050).
Step 4: 3-Hydroxyglutaryl-[acp] methyl ester => Enoylglutaryl-[acp] methyl ester. 3-Hydroxyglutaryl-[acp] methyl ester <=> Enoylglutaryl-[acp] methyl ester + H2O (R10117, EC 4.2.1.59). Catalysed by 3-hydroxyacyl-[acyl-carrier-protein] dehydratase: C5Q96_01060.
Step 5: Enoylglutaryl-[acp] methyl ester => Glutaryl-[acp] methyl ester. Reaction R10118. No gene is listed for this step.
Step 6: Glutaryl-[acp] methyl ester => 3-Ketopimeloyl-[acp] methyl ester. Glutaryl-[acp] methyl ester + Malonyl-[acyl-carrier protein] <=> 3-Ketopimeloyl-[acp] methyl ester + CO2 + Acyl-carrier protein (R10119, EC 2.3.1.179). Catalysed by 3-oxoacyl-[acyl-carrier-protein] synthase II: fabF.
Step 7: 3-Ketopimeloyl-[acp] methyl ester => 3-Hydroxypimeloyl-[acp] methyl ester. 3-Ketopimeloyl-[acp] methyl ester + NADPH + H+ <=> 3-Hydroxypimeloyl-[acp] methyl ester + NADP+ (R10120, EC 1.1.1.100). Catalysed by 3-oxoacyl-[acyl-carrier protein] reductase: fabG.
Step 8: 3-Hydroxypimeloyl-[acp] methyl ester => Enoylpimeloyl-[acp] methyl ester. 3-Hydroxypimeloyl-[acp] methyl ester <=> Enoylpimeloyl-[acp] methyl ester + H2O (R10121, EC 4.2.1.59). Catalysed by 3-hydroxyacyl-[acyl-carrier-protein] dehydratase: C5Q96_01060.
Step 9: Enoylpimeloyl-[acp] methyl ester => Pimeloyl-[acyl-carrier protein] methyl ester. Reaction R10122. No gene is listed for this step.
Step 10: Pimeloyl-[acyl-carrier protein] methyl ester => Pimeloyl-[acyl-carrier protein]. Reaction R09725. No gene is listed for this step.

[Further reactions]
- Dethiobiotin => Biotin. Dethiobiotin + Sulfur donor + 2 S-Adenosyl-L-methionine + 2 e- + 2 H+ <=> Biotin + 2 L-Methionine + 2 5'-Deoxyadenosine (R01078, EC 2.8.1.6). Catalysed by biotin synthase: hydE (C5Q96_04095).
- Biotin => Biotinyl-5'-AMP. ATP + Biotin <=> Diphosphate + Biotinyl-5'-AMP (R01074, EC 6.3.4.15). Catalysed by BirA family transcriptional regulator, biotin operon repressor / biotin---[acetyl-CoA-carboxylase] ligase: C5Q96_01070.
- Biotinyl-5'-AMP => Holo-[carboxylase]. Biotinyl-5'-AMP + Apo-[carboxylase] <=> AMP + Holo-[carboxylase] (R05145, EC 6.3.4.15). Catalysed by BirA family transcriptional regulator, biotin operon repressor / biotin---[acetyl-CoA-carboxylase] ligase: C5Q96_01070.
